A KEGG organism pathway
Organism: Desulfitobacterium elongatum NIT-TF6
Derived from the reference map by orthology, which does not show that the pathway is active here.
Only part of this genome's gene assignments is listed here.

## Reactions
L-Methionine => S-Adenosyl-L-methionine. Orthophosphate + Diphosphate + S-Adenosyl-L-methionine <=> ATP + L-Methionine + H2O (R00177, EC 2.5.1.6). Catalysed by S-adenosylmethionine synthetase: metK (DESULF6_11650).
S-Methyl-5-thio-D-ribose 1-phosphate <=> S-Methyl-5-thio-D-ribulose 1-phosphate (R04420, EC 5.3.1.23). Catalysed by methylthioribose-1-phosphate isomerase: mtnA (DESULF6_13140).

Name of this pathway: Cysteine and methionine metabolism - Desulfitobacterium elongatum NIT-TF6
KEGG pathway delo00270
Class: Metabolism > Amino acid metabolism

Cysteine and methionine are sulfur-containing amino acids. Cysteine is synthesized from serine through different pathways in different organism groups. In bacteria and plants, cysteine is converted from serine (via acetylserine) by transfer of hydrogen sulfide. In animals, methionine-derived homocysteine is used as sulfur source and its condensation product with serine (cystathionine) is converted to cysteine. Cysteine is metabolized to pyruvate in multiple routes. Methionine is an essential amino acid, which animals cannot synthesize. In bacteria and plants, methionine is synthesized from aspartate. S-Adenosylmethionine (SAM), synthesized from methionine and ATP, is a methyl group donor in many important transfer reactions including DNA methylation for regulation of gene expression. SAM may also be used to regenerate methionine in the methionine salvage pathway.
